# Vesicle trafficking > post-Golgi trafficking > vesicle tethering > TRAPP-II complex-specific components > component TRAPPC13

Organism: Cenchrus purpureus
Source: MapMan bin assignment (PLAZA 5.0)

Genes assigned to this bin (4):
- GWHGAORA018482
- GWHGAORA052105
- GWHGAORA052136
- GWHGAORA052138

Identifier: 22.3.4.6.4
Parent bin: Vesicle trafficking > post-Golgi trafficking > vesicle tethering > TRAPP-II complex-specific components
